Organism: Phyllostachys heterocycla
Source: PlantRegMap
Method: promoter motif matches that lie in conserved elements or pass the FunTFBS conservation filter

Targets with a functional binding site (FunTFBS) (4):
PH01004121G0040, PH01000268G0120, PH01002748G0220, PH01000223G1250

Targets with a motif in a conserved element (4):
PH01000036G0630, PH01001590G0380, PH01002090G0210, PH01002512G0320

Regulon: PH01000209G0490 targets
